Teichoic acid biosynthesis in Bombilactobacillus bombi

Class: Cell wall biogenesis. Proteins placed by automatic annotation (unreviewed entries).

Member: N-acetylglucosaminyldiphosphoundecaprenol N-acetyl-beta-D-mannosaminyltransferase (EC 2.4.1.187). Genes: DS831_08850 (A0A417ZGB1)
  UDP-N-acetyl-alpha-D-mannosamine + N-acetyl-alpha-D-glucosaminyl-di-trans,octa-cis-undecaprenyl diphosphate = N-acetyl-beta-D-mannosaminyl-(1->4)-N-acetyl-alpha-D-glucosaminyl di-trans,octa-cis-undecaprenyl diphosphate + UDP + H(+) [RHEA:16053]
